Pathway: RNA degradation - Heliorestis convoluta
KEGG pathway hcv03018
Organism: Heliorestis convoluta (Prokaryotes > Bacteria > Clostridia > Heliorestis)
Genes are placed on KEGG's reference pathway by orthology. The organism may not use every step.
Class: Genetic Information Processing > Folding, sorting and degradation

The correct processing, quality control and turnover of cellular RNA molecules are critical to many aspects in the expression of genetic information. In eukaryotes, two major pathways of mRNA decay exist and both pathways are initiated by poly(A) shortening of the mRNA. In the 5' to 3' pathway, this is followed by decapping which then permits the 5' to 3' exonucleolytic degradation of transcripts. In the 3' to 5' pathway, the exosome, a large multisubunit complex, plays a key role. The exosome exists in archaeal cells, too. In bacteria, endoribonuclease E, a key enzyme involved in RNA decay and processing, organizes a protein complex called degradosome. RNase E or R interacts with the phosphate-dependent exoribonuclease polynucleotide phosphorylase, DEAD-box helicases, and additional factors in the RNA-degrading complex.

Genes:
- eno (FTV88_0043): enolase [K01689; EC 4.2.1.11]
- pnp (FTV88_2129): polyribonucleotide nucleotidyltransferase [K00962; EC 2.7.7.8]
- cshA (FTV88_0557): DEAD-box ATP-dependent RNA helicase CshA [K05592; EC 5.6.2.7]
- FTV88_0740: DEAD/DEAH box helicase [K05592; EC 5.6.2.7]
- recQ (FTV88_0085): ATP-dependent DNA helicase RecQ [K03654; EC 5.6.2.4]
- rny (FTV88_0735): ribonuclease Y [K18682; EC 3.1.-.-]
- FTV88_2142: ribonuclease J [K12574; EC 3.1.-.-]
- FTV88_0703: ribonuclease J [K12574; EC 3.1.-.-]
- FTV88_0485: 6-phosphofructokinase [K00850; EC 2.7.1.11]
- dnaK (FTV88_1807): chaperone protein DnaK [K04043]
- groL (FTV88_3072): chaperonin GroL [K04077; EC 5.6.1.7]
- hfq (FTV88_0642): RNA chaperone Hfq [K03666]
- ppk1 (FTV88_1000): RNA degradosome polyphosphate kinase [K00937; EC 2.7.4.1]
